# Cellular respiration > oxidative phosphorylation > NADH dehydrogenase complex > non-core modules > alpha subcomplex > component NDUFA7

Organism: Lolium perenne
Source: MapMan bin assignment (PLAZA 5.0)

Genes assigned to this bin (1):
- V3.Lp_chr3_0G16688

Identifier: 2.4.1.4.1.6
Parent bin: Cellular respiration > oxidative phosphorylation > NADH dehydrogenase complex > non-core modules > alpha subcomplex
